Riboflavin biosynthesis in Azorhizobium caulinodans ORS 571

Class: Cofactor biosynthesis. Proteins placed by automatic annotation (unreviewed entries).

Sub-pathway: 2-hydroxy-3-oxobutyl phosphate from D-ribulose 5-phosphate
Step 1 of 1: 3,4-dihydroxy-2-butanone-4-phosphate synthase (EC 4.1.99.12). Genes: ribB (AZC_3102, A8IBP9)
  D-ribulose 5-phosphate = (2S)-2-hydroxy-3-oxobutyl phosphate + formate + H(+) [RHEA:18457]

Sub-pathway: 5-amino-6-(D-ribitylamino)uracil from GTP
Step 1 of 4: GTP cyclohydrolase II (EC 3.5.4.25). Genes: ribA (AZC_4172, A8HSE0)
  GTP + 4 H2O = 2,5-diamino-6-hydroxy-4-(5-phosphoribosylamino)-pyrimidine + formate + 2 phosphate + 3 H(+) [RHEA:23704]
Step 2 of 4: diaminohydroxyphosphoribosylaminopyrimidine deaminase (EC 3.5.4.26); 5-amino-6-(5-phosphoribosylamino)uracil reductase (EC 1.1.1.193). Genes: ribD (AZC_1263, A8I0I8)
  2,5-diamino-6-hydroxy-4-(5-phosphoribosylamino)-pyrimidine + H2O + H(+) = 5-amino-6-(5-phospho-D-ribosylamino)uracil + NH4(+) [RHEA:21868]
  5-amino-6-(5-phospho-D-ribitylamino)uracil + NADP(+) = 5-amino-6-(5-phospho-D-ribosylamino)uracil + NADPH + H(+) [RHEA:17845]
